Heme O biosynthesis in Marinomonas aquiplantarum

Class: Porphyrin-containing compound metabolism. Proteins placed by automatic annotation (unreviewed entries).

Sub-pathway: heme O from protoheme
Step 1 of 1: heme o synthase (EC 2.5.1.141). Genes: cyoE (DFP76_101464, A0A366D817)
  heme b + (2E,6E)-farnesyl diphosphate + H2O = Fe(II)-heme o + diphosphate [RHEA:28070]
